L-phenylalanine degradation in Aramus guarauna

Class: Amino-acid degradation. Proteins placed by automatic annotation (unreviewed entries).

Sub-pathway: acetoacetate and fumarate from L-phenylalanine
Step 1 of 6: phenylalanine 4-monooxygenase (EC 1.14.16.1). Genes: Pah (ARAGUA_R04990, A0A7L1SX74)
  (6R)-L-erythro-5,6,7,8-tetrahydrobiopterin + L-phenylalanine + O2 = (4aS,6R)-4a-hydroxy-L-erythro-5,6,7,8-tetrahydrobiopterin + L-tyrosine [RHEA:20273]
Step 2 of 6: tyrosine transaminase (EC 2.6.1.5); aromatic-amino-acid transaminase (EC 2.6.1.57). Genes: Tat (ARAGUA_R09628, A0A7L1TDZ8)
  L-tyrosine + 2-oxoglutarate = 3-(4-hydroxyphenyl)pyruvate + L-glutamate [RHEA:15093]
Step 4 of 6: homogentisate 1,2-dioxygenase (EC 1.13.11.5). Genes: Hgd (ARAGUA_R14587, A0A7L1TIC4)
  homogentisate + O2 = 4-maleylacetoacetate + H(+) [RHEA:15449]
Step 5 of 6: maleylacetoacetate isomerase (EC 5.2.1.2); glutathione transferase (EC 2.5.1.18). Genes: Gstz1 (ARAGUA_R00576, A0A7L1T8G7)
  4-maleylacetoacetate = 4-fumarylacetoacetate [RHEA:14817]
  RX + glutathione = an S-substituted glutathione + a halide anion + H(+) [RHEA:16437]
Step 6 of 6: fumarylacetoacetase (EC 3.7.1.2). Genes: Fah (ARAGUA_R08990, A0A7L1SIF8)
  4-fumarylacetoacetate + H2O = acetoacetate + fumarate + H(+) [RHEA:10244]
